One subsystem of Gut microbiome atlas model msp_1149, a genome-scale metabolic model of unclassified Lachnospiraceae (metagenomic species pangenome msp_1149): 3 reactions.
The model file names no subsystems; reactions are grouped by the subsystem or pathway that their identifiers have in BiGG, VMH, KEGG or MetaCyc, so a group may be only a fragment of its pathway.

- L-Glutamate <-> D-Glutamate in the cytosol. L-Glutamate racemase (EC 5.1.1.3), no gene assigned.
- ATP + D-Glutamate + UDP-N-acetylmuramoyl-L-alanine -> ADP + Phosphate + H+ + UDP-N-acetylmuramoyl-L-alanyl-D-glutamate in the cytosol. UDP-N-acetylmuramoyl-L-alanine:D-glutamate ligase(ADP-forming) (EC 6.3.2.9), no gene assigned.
- ATP + L-Alanine + UDP-MurNAc -> ADP + Phosphate + H+ + UDP-N-acetylmuramoyl-L-alanine in the cytosol. UDP-N-acetylmuramate:L-alanine ligase (ADP-forming) (EC 6.3.2.8), no gene assigned.

Subsystem: D-Glutamine and D-glutamate metabolism